Fatty acid biosynthesis in Bradyrhizobium erythrophlei

Class: Lipid metabolism. Proteins placed by automatic annotation (unreviewed entries).

Member: enoyl-[acyl-carrier-protein] reductase (NADH) (EC 1.3.1.9). Genes: SAMN05444170_2016 (A0A1M7TKZ5), SAMN05444170_2034 (A0A1M7TL17)
  a 2,3-saturated acyl-[ACP] + NAD(+) = a (2E)-enoyl-[ACP] + NADH + H(+) [RHEA:10240]
Member: enoyl-[acyl-carrier-protein] reductase (NADH) (EC 1.3.1.9); trans-2-enoyl-CoA reductase (NAD(+)) (EC 1.3.1.44). Genes: fabV (SAMN05444170_2911, A0A1M7TX23)
  a 2,3-saturated acyl-[ACP] + NAD(+) = a (2E)-enoyl-[ACP] + NADH + H(+) [RHEA:10240]
  a 2,3-saturated acyl-CoA + NAD(+) = a (2E)-enoyl-CoA + NADH + H(+) [RHEA:18177]
Member: beta-ketoacyl-[acyl-carrier-protein] synthase III (EC 2.3.1.180). Genes: fabH (SAMN05444170_6390, A0A1M7URW4)
  malonyl-[ACP] + acetyl-CoA + H(+) = 3-oxobutanoyl-[ACP] + CO2 + CoA [RHEA:12080]
Member: 3-hydroxyacyl-[acyl-carrier-protein] dehydratase (EC 4.2.1.59); trans-2-decenoyl-[acyl-carrier-protein] isomerase (EC 5.3.3.14). Genes: fabA (SAMN05444170_2909, A0A1M7TX05)
  a (3R)-hydroxyacyl-[ACP] = a (2E)-enoyl-[ACP] + H2O [RHEA:13097]
  (3R)-hydroxydecanoyl-[ACP] = (2E)-decenoyl-[ACP] + H2O [RHEA:41860]
  (2E)-decenoyl-[ACP] = (3Z)-decenoyl-[ACP] [RHEA:23568]
Member: 3-oxoacyl-[acyl-carrier-protein] reductase (EC 1.1.1.100). Genes: SAMN05444170_7234 (A0A1M7UX21)
  a (3R)-hydroxyacyl-[ACP] + NADP(+) = a 3-oxoacyl-[ACP] + NADPH + H(+) [RHEA:17397]
Member: beta-ketoacyl-[acyl-carrier-protein] synthase I (EC 2.3.1.41); beta-ketoacyl-[acyl-carrier-protein] synthase II (EC 2.3.1.179). Genes: SAMN05444170_4755 (A0A1M7UF67), SAMN05444170_7232 (A0A1M7UX65)
  a fatty acyl-[ACP] + malonyl-[ACP] + H(+) = a 3-oxoacyl-[ACP] + holo-[ACP] + CO2 [RHEA:22836]
  (9Z)-hexadecenoyl-[ACP] + malonyl-[ACP] + H(+) = 3-oxo-(11Z)-octadecenoyl-[ACP] + holo-[ACP] + CO2 [RHEA:55040]
Other members. Genes: acpP (SAMN05444170_7233, A0A1M5QJX7), SAMN05444170_7130 (A0A1M7UWJ0)
